EMBL GEMs Rhodonellum psychrophilum GCM71 DSM 17998: Fatty Acid Metabolism
Organism: Rhodonellum psychrophilum GCM71 DSM 17998
5 reactions and 1 gene.
The model file names no subsystems; reactions are grouped by the subsystem or pathway that their identifiers have in BiGG, VMH, KEGG or MetaCyc, so a group may be only a fragment of its pathway.

reaction | equation | compartment | EC | gene rule | PMID
PLCD | H2O + Phosphatidyl 1D myo inositol -> 1,2-Diacyl-sn-glycerol (dihexadecanoyl, n-C16:0) + H+ + 1D-myo-Inositol 1-phosphate | cytosol | - | WP_019599770.1 | -
PLIPA1E160 | H2O + Phosphatidylethanolamine (dihexadecanoyl, n-C16:0) -> 2-Acyl-sn-glycero-3-phosphoethanolamine (n-C16:0) + H+ + Hexadecanoate (n-C16:0) | cytosol | 3.1.1.32 | - | -
PLIPA1E180 | H2O + Phosphatidylethanolamine (dioctadecanoyl, n-C18:0) -> 2-Acyl-sn-glycero-3-phosphoethanolamine (n-C18:0) + H+ + Octadecanoate (n-C18:0) | cytosol | 3.1.1.32 | - | -
FAO3: Fatty acid oxidation (octadecanoate) | ATP + 9 CoA + 8 FAD + 8 H2O + 8 NAD+ + Octadecanoate (n-C18:0) -> 9 Acetyl-CoA + AMP + 8 FADH2 + 8 H+ + 8 NADH + Diphosphate | cytosol | - | - | -
FAS200 | 3 H+ + Malonyl-CoA + 2 NADPH + Octadecanoate (n-C18:0) -> CO2 + CoA + H2O + 2 NADP+ + Arachidic acid | cytosol | - | - | -